MapMan bin: RNA processing > RNA modification > N6-threonylcarbamoylation > KEOPS/EKC threonylcarbamoyl-AMP synthase complex
Species: Lolium perenne
Database: MapMan bin assignment (PLAZA 5.0)
Identifier: 16.5.2.2
Parent bin: RNA processing > RNA modification > N6-threonylcarbamoylation
Child terms with annotated genes: RNA processing > RNA modification > N6-threonylcarbamoylation > KEOPS/EKC threonylcarbamoyl-AMP synthase complex > component KAE1 (1); RNA processing > RNA modification > N6-threonylcarbamoylation > KEOPS/EKC threonylcarbamoyl-AMP synthase complex > component BUD32 (1); RNA processing > RNA modification > N6-threonylcarbamoylation > KEOPS/EKC threonylcarbamoyl-AMP synthase complex > component CGI121 (1); RNA processing > RNA modification > N6-threonylcarbamoylation > KEOPS/EKC threonylcarbamoyl-AMP synthase complex > component PCC1 (3)

RNA processing > RNA modification > N6-threonylcarbamoylation > KEOPS/EKC threonylcarbamoyl-AMP synthase complex > component KAE1 (1):
V3.Lp_chr6_0G14068

RNA processing > RNA modification > N6-threonylcarbamoylation > KEOPS/EKC threonylcarbamoyl-AMP synthase complex > component BUD32 (1):
- V3.Lp_chr3_0G21102

RNA processing > RNA modification > N6-threonylcarbamoylation > KEOPS/EKC threonylcarbamoyl-AMP synthase complex > component CGI121 (1):
V3.Lp_chr3_0G4156

RNA processing > RNA modification > N6-threonylcarbamoylation > KEOPS/EKC threonylcarbamoyl-AMP synthase complex > component PCC1 (3):
- V3.Lp_chr2_0G21246
- V3.Lp_chr7_0.1G4140
- V3.Lp_chr2_0G21304
